A KEGG organism pathway
Organism: Staphylococcus kloosii (Prokaryotes > Bacteria > Bacilli > Staphylococcus)
Derived from the reference map by orthology, which does not show that the pathway is active here.

Reactions:
  1D-myo-Inositol 3-phosphate => myo-Inositol. 1D-myo-Inositol 3-phosphate + H2O <=> myo-Inositol + Orthophosphate (R01187, EC 3.1.3.25). Catalysed by myo-inositol-1(or 4)-monophosphatase: C7J89_04550, C7J89_10190.
  Inositol 1-phosphate => myo-Inositol. Inositol 1-phosphate + H2O <=> myo-Inositol + Orthophosphate (R01185, EC 3.1.3.25). Catalysed by myo-inositol-1(or 4)-monophosphatase: C7J89_04550, C7J89_10190.
  myo-Inositol <=> 2,4,6/3,5-Pentahydroxycyclohexanone. myo-Inositol + NAD+ <=> 2,4,6/3,5-Pentahydroxycyclohexanone + NADH + H+ (R01183, EC 1.1.1.18). Catalysed by myo-inositol 2-dehydrogenase / D-chiro-inositol 1-dehydrogenase: C7J89_01170, iolG (C7J89_01185).
  2,4,6/3,5-Pentahydroxycyclohexanone <=> 3D-3,5/4-Trihydroxycyclohexane-1,2-dione. 2,4,6/3,5-Pentahydroxycyclohexanone <=> 3D-3,5/4-Trihydroxycyclohexane-1,2-dione + H2O (R02782, EC 4.2.1.44). Catalysed by inosose dehydratase: iolE (C7J89_01175).
  3D-3,5/4-Trihydroxycyclohexane-1,2-dione => 5-Deoxy-D-glucuronate. 3D-3,5/4-Trihydroxycyclohexane-1,2-dione + H2O <=> 5-Deoxy-D-glucuronate (R08603, EC 3.7.1.22). Catalysed by 3D-(3,5/4)-trihydroxycyclohexane-1,2-dione acylhydrolase (decyclizing): iolD (C7J89_01145).
  5-Deoxy-D-glucuronate <=> 2-Deoxy-5-keto-D-gluconic acid (R08503, EC 5.3.1.30). Catalysed by 5-deoxy-glucuronate isomerase: iolB (C7J89_01155).
  2-Deoxy-5-keto-D-gluconic acid => 2-Deoxy-5-keto-D-gluconic acid 6-phosphate. 2-Deoxy-5-keto-D-gluconic acid + ATP <=> 2-Deoxy-5-keto-D-gluconic acid 6-phosphate + ADP (R05661, EC 2.7.1.92). Catalysed by 5-dehydro-2-deoxygluconokinase: iolC (C7J89_01150).
  2-Deoxy-5-keto-D-gluconic acid 6-phosphate => Glycerone phosphate + 3-Oxopropanoate. 2-Deoxy-5-keto-D-gluconic acid 6-phosphate <=> 3-Oxopropanoate + Glycerone phosphate (R05378, EC 4.1.2.29). Catalysed by 6-phospho-5-dehydro-2-deoxy-D-gluconate aldolase: C7J89_01140, C7J89_01320.
  3-Oxopropanoate => Acetyl-CoA. 3-Oxopropanoate + CoA + NAD+ <=> Acetyl-CoA + CO2 + NADH + H+ (R00705, EC 1.2.1.18, 1.2.1.27). Catalysed by malonate-semialdehyde dehydrogenase (acetylating) / methylmalonate-semialdehyde dehydrogenase: mmsA (C7J89_01160).
  3-Oxopropanoate => Acetyl-CoA. 3-Oxopropanoate + CoA + NADP+ <=> Acetyl-CoA + CO2 + NADPH + H+ (R00706, EC 1.2.1.18). Catalysed by malonate-semialdehyde dehydrogenase (acetylating) / methylmalonate-semialdehyde dehydrogenase: mmsA.
  Glycerone phosphate => D-Glyceraldehyde 3-phosphate. D-Glyceraldehyde 3-phosphate <=> Glycerone phosphate (R01015, EC 5.3.1.1). Catalysed by triosephosphate isomerase (TIM): C7J89_11595.
  myo-Inositol 4-phosphate => myo-Inositol. myo-Inositol 4-phosphate + H2O <=> myo-Inositol + Orthophosphate (R01186, EC 3.1.3.25). Catalysed by myo-inositol-1(or 4)-monophosphatase: C7J89_04550, C7J89_10190.
  1D-chiro-Inositol <=> 1-Keto-D-chiro-inositol. 1D-chiro-Inositol + NAD+ <=> 1-Keto-D-chiro-inositol + NADH + H+ (R09951, EC 1.1.1.369). Catalysed by myo-inositol 2-dehydrogenase / D-chiro-inositol 1-dehydrogenase: C7J89_01170, iolG.

Name of this pathway: Inositol phosphate metabolism - Staphylococcus kloosii
KEGG pathway skl00562
Class: Metabolism > Carbohydrate metabolism
